Peroxisome - Mycobacterium novum
KEGG pathway mnm04146
Organism: Mycobacterium novum (Prokaryotes > Bacteria > Actinomycetota > Mycobacterium)
Genes are placed on KEGG's reference pathway by orthology. The organism may not use every step.
Only part of this genome's gene assignments is listed here.
Class: Cellular Processes > Transport and catabolism

## Genes
icd2 (MNVM_28830): isocitrate dehydrogenase, NADP-dependent [K00031; EC 1.1.1.42]
MNVM_03110: acyl-CoA oxidase [K00232; EC 1.3.3.6]
MNVM_02460: flavoprotein [K00803; EC 2.5.1.26]
MNVM_32160: hydroxymethylglutaryl-CoA lyase [K01640; EC 4.1.3.4]
MNVM_07120: alpha-methylacyl-CoA racemase [K01796; EC 5.1.99.4]
fadD15 (MNVM_01550): long-chain-fatty-acid--CoA ligase FadD15 [K01897; EC 6.2.1.3]
MNVM_24180: putative acyl-CoA ligase [K01897; EC 6.2.1.3]
MNVM_25630: acyl-CoA synthetase [K01897; EC 6.2.1.3]
MNVM_26640: hypothetical protein [K01897; EC 6.2.1.3]
nudC (MNVM_31520): NADH pyrophosphatase [K03426; EC 3.6.1.22]
katA (MNVM_22120): catalase [K03781; EC 1.11.1.6]
MNVM_30190: catalase [K03781; EC 1.11.1.6]
sodA (MNVM_20260): superoxide dismutase [Mn] [K04564; EC 1.15.1.1]
sodC (MNVM_14150): superoxide dismutase [Cu-Zn] [K04565; EC 1.15.1.1]
